Organism: Glossina morsitans morsitans. Proteins placed by automatic annotation (unreviewed entries).

Member: trimethyllysine dioxygenase (EC 1.14.11.8). Genes: GMOY010446 (A0A1B0GAW2)
  N(6),N(6),N(6)-trimethyl-L-lysine + 2-oxoglutarate + O2 = (3S)-3-hydroxy-N(6),N(6),N(6)-trimethyl-L-lysine + succinate + CO2 [RHEA:14181]

Pathway: carnitine biosynthesis (amine and polyamine biosynthesis) in Glossina morsitans morsitans.
